A KEGG organism pathway
Organism: Cygnus atratus (black swan) (Eukaryotes > Animals > Birds > Anseriformes)
Projected from a reference pathway through KEGG orthologs, so not all of it need apply to this organism.

Interactions and regulation (reference wiring, genes placed by orthology):
  The complex of WASF1 + ABI2 + BRK1 + NCKAP1 + CYFIP1/CYFIP2 activates ARPC5 group (ARPC5, ARPC5L, ARPC4, ARPC3, ARPC1A, ARPC1B, ACTR3B, ACTR3, ACTR2, ARPC2).
  ARPC5 group activates ACTB/118258163 [ACTB_G1].
  WNT16 group (WNT16, WNT4, WNT1, WNT2, WNT2B, WNT3A, WNT3, WNT5B, WNT5A, WNT6, WNT7B, WNT7A, WNT8B, WNT8A, WNT10A, WNT11, WNT9A, WNT9B, 118260972 [WNT4], 118245337 [WNT11]) activates the complex of LRP5/LRP6 + FZD9 group (FZD9, FZD10, FZD2, FZD8, FZD5, FZD3, FZD1, FZD7, FZD4, FZD6).
  The complex of LRP5/LRP6 + FZD9 group activates DVL3/DVL1.
  DVL3/DVL1 inhibits the complex of GSK3B + AXIN1/AXIN2 + APC/APC2.
  CDH2 group (CDH2, CDH4, CDH5, CDH6, CDH8, CDH9, CDH11, CDH12, CDH13, CDH15, CDH17, CDH18, CDH20, CDH19, CDH26, CDH23, CDH22, CDH1, 118257860 [CDH3], 118257413 [CDH7], 118255462 [CDH10], 118257836 [CDH1]) dissociates from CTNND1/CTNND2 and CTNNB1.
  CTNND1/CTNND2 activates VAV3/VAV2/VAV1.
  CTNND1/CTNND2 inhibits RHOA.
  VAV3/VAV2/VAV1 activates CDC42 and RAC1/RAC2/RAC3.
  RHOA activates ROCK1/ROCK2.
  ROCK1/ROCK2 indirectly activates CHUK/IKBKB.
  CHUK/IKBKB phosphorylates NFKBIA.
  NFKBIA dissociates from NFKB1.
  CTNNB1 indirectly activates CTNNB1.
  CTNNB1 dissociates from CTNNA3/CTNNA2/CTNNA1.
  CTNNB1 activates the complex of LEF1 group (LEF1, TCF7, TCF7L2, TCF7L1) + CREBBP/EP300.
  CTNNA3/CTNNA2/CTNNA1 inhibits CHUK/IKBKB.
  GSK3B inhibits CTNNB1 by phosphorylation.
  The complex of PCDHAC1/118256150 [PCDHA]/118256194 [PCDHA] + 118256143 [PCDHB] group (118256143 [PCDHB], 118256149 [PCDHB], 118256188 [PCDHB], 118256212 [PCDHB], 118256213 [PCDHB], 118256214 [PCDHB], 118256215 [PCDHB], 118256216 [PCDHB], 118256220 [PCDHB]) + 118256151 [PCDHGA] group (118256151 [PCDHGA], 118256152 [PCDHGA], 118256174 [PCDHGA], 118256179 [PCDHGA], 118256180 [PCDHGA], 118256181 [PCDHGA], 118256182 [PCDHGA], 118256183 [PCDHGA], 118256184 [PCDHGA], 118256187 [PCDHGA], 126913481 [PCDHGA], 126913482 [PCDHGA], 118256185 [PCDHGB]) inhibits PTK2B and PTK2.
  PTK2B inhibits RAC1/RAC2/RAC3.
  PTK2B inhibits GSK3B by phosphorylation.
  RAC1/RAC2/RAC3 activates WASF1.
  118256151 [PCDHGA] group inhibits CTNNB1.
  AXIN1/AXIN2 activates the complex of GSK3B + APC/APC2 + CSNK1A1.
  PPP1R1B inhibits PPP1CA/PPP1CB/PPP1CC.
  CDH2 group binds CTNNB1, JUP and CTNND1/CTNND2.
  CDH2 group activates EGFR, FGFR1, MET, FLT4/KDR, IGF1R and PDGFRA/PDGFRB.
  CTNND1/CTNND2 activates ARHGAP35.
  ARHGAP35 inhibits RHOA.
  JUP binds CTNNA3/CTNNA2/CTNNA1.
  CTNNA3/CTNNA2/CTNNA1 binds WTIP/LIMD1, ACTB/118258163 [ACTB_G1] and FMN1 group (FMN1, AFDN, LIMA1, TJP1, VCL, ACTN1, ACTN4).
  CTNNA3/CTNNA2/CTNNA1 activates the complex of WWC1 + NF2/118254146 [NF2].
  WTIP/LIMD1 indirectly activates the complex of TEAD4/TEAD1/TEAD3 + YAP1/WWTR1.
  WTIP/LIMD1 inhibits the complex of LATS1/LATS2 + MOB1B/MOB1A.
  The complex of LATS1/LATS2 + MOB1B/MOB1A inhibits the complex of TEAD4/TEAD1/TEAD3 + YAP1/WWTR1 by phosphorylation.
  FMN1 group binds ACTB/118258163 [ACTB_G1].
  CTNNB1 binds CTNNA3/CTNNA2/CTNNA1.
  WWC1 activates the complex of LATS1/LATS2 + MOB1B/MOB1A.
  NF2/118254146 [NF2] activates the complex of SAV1 + STK3.
  The complex of SAV1 + STK3 activates LATS1/LATS2 by phosphorylation.
  PCDH11X group (PCDH11X, PCDH7, PCDH20, PCDH9, PCDH1) inhibits PPP1CA/PPP1CB/PPP1CC and CTNNB1.
  PCDH19 group (PCDH19, PCDH10, PCDH18, PCDH8, PCDH17, PCDH12, 118254511 [PCDH12_17_18]) indirectly activates the complex of GSK3B + APC/APC2 + CSNK1A1.
  PCDH19 group activates TAOK3/TAOK1.
  PCDH19 group binds CDH2/CDH11.
  TAOK3/TAOK1 activates MAP2K3 by phosphorylation.
  MAP2K3 activates MAPK11 group (MAPK11, MAPK12, MAPK13, MAPK14) by phosphorylation.
  MAPK11 group activates the complex of CDH2 + PCDH19 group + TAOK3/TAOK1.
  EGFR indirectly activates RRAS2 group (RRAS2, MRAS, HRAS, KRAS, NRAS).
  RRAS2 group activates RAF1.
  RAF1 activates MAP2K1/MAP2K2 by phosphorylation.
  MAP2K1/MAP2K2 activates MAPK1 by phosphorylation.
  PCDH19 group binds CDH2 and the complex of WASF1 + ABI2 + BRK1 + NCKAP1 + CYFIP1/CYFIP2.
  The complex of WASF1 + ABI2 + BRK1 + NCKAP1 + CYFIP1/CYFIP2 activates ARPC5 group.
  ACTB/118258163 [ACTB_G1] indirectly activates CDH2 and GABRR3 group (GABRR3, GABRR2, GABRR1, GABRA3, GABRA4, GABRA2, GABRA5, GABRA1, GABRA6, GABRB1, GABRB3, GABRB2, GABRD, GABRE, GABRG1, GABRG3, GABRG2, GABRP, GABRQ, 118244229 [GABRP]).
  PCDH19 group binds GABRR3 group.
  ERBIN inhibits SHOC2.
  SHOC2 activates RRAS2 group.
  PKP1 inhibits the complex of YWHAQ group (YWHAQ, YWHAZ, YWHAB, YWHAE, YWHAH, YWHAG) + YAP1/WWTR1.
  PKP2 indirectly activates YAP1/WWTR1.
  PCDH15 binds CDH23.
  CDH23 binds USH1C/USH1G.
  USH1C/USH1G binds MYO1E group (MYO1E, MYO1C, MYO1H, MYO1D, MYO1A, MYO1F, MYO1B, MYO7A).
  CDH23 binds PCDH15.
  PCDH15 binds the complex of LHFPL6 group (LHFPL6, LHFPL4, LHFPL3, LHFPL2, LHFPL5) + TMIE + TMC5 group (TMC5, TMC7, TMC3, TMC1, TMC6, TMC2) + CIB2.
  WNT16 group activates the complex of LRP5/LRP6 + FZD9 group.
  The complex of LRP5/LRP6 + FZD9 group indirectly activates CTNNB1.
  CTNNB1 activates the complex of LEF1 group + CREBBP/EP300.
  The complex of DSG2/118251231 [DSG4] + 118251262 [DSC2] binds the complex of PKP3/PKP1/PKP2 + DSP + JUP.
  The complex of DSG2/118251231 [DSG4] + 118251262 [DSC2] indirectly activates GJA1 and SCN3B group (SCN3B, SCN2B, SCN4B, 118251891 [SCN5A]).
  The complex of PKP3/PKP1/PKP2 + DSP + JUP binds KRT18 group (KRT18, KRT20, KRT23, DES, VIM, 118260874 [KRT1], 118260876 [KRT1], 118260879 [KRT1], 118260882 [KRT1], 118260884 [KRT1], 118260885 [KRT1], 118260887 [KRT1], 118260888 [KRT1], 118260894 [KRT1], 118260895 [KRT1], 118260896 [KRT1], 118260634 [KRT2], 118260635 [KRT2], 118260636 [KRT2], 118260637 [KRT2], 118260638 [KRT2], 118260639 [KRT2], 118260640 [KRT2], 118260641 [KRT2], 118260642 [KRT2], 118260643 [KRT2], 118260645 [KRT2], 118260666 [KRT2], 118260667 [KRT2], 118260670 [KRT2], 118260671 [KRT2]).
  JUP inhibits CTNNB1.
  DCHS2/DCHS1 binds FAT4.
  FAT4 binds AMOTL1/AMOTL2, the complex of MPDZ + PALS1 and ATN1/RERE.
  CELSR3/CELSR2/CELSR1 binds the complex of CELSR3/CELSR2/CELSR1 + VANGL1/VANGL2.
  FAT3/FAT1/FAT2 binds ATN1/RERE, ABI2 group (ABI2, NCKAP1, CYFIP1, CYFIP2, BRK1, WASF1) and EVL/ENAH.
  VANGL1/VANGL2 activates PRICKLE1/PRICKLE2.
  WNT5B group (WNT5B, WNT5A, WNT11, 118245337 [WNT11]) activates the complex of CELSR3/CELSR2/CELSR1 + FZD9 group.
  The complex of CELSR3/CELSR2/CELSR1 + FZD9 group activates the complex of DVL3/DVL1 + ANKRD6.
  The complex of DVL3/DVL1 + ANKRD6 activates DAAM1/DAAM2.
  The complex of DVL3/DVL1 + ANKRD6 indirectly activates RAC1/RAC2/RAC3.
  DAAM1/DAAM2 dissociates from RHOA.
  RHOA indirectly activates MAPK8/MAPK10/MAPK9.
  RAC1/RAC2/RAC3 indirectly activates MAPK8/MAPK10/MAPK9.

Genes:
  WNT2 (118246748): protein Wnt-2 [K00182]
  WNT2B (118255263): protein Wnt-2b [K00182]
  WNT3A (118251809): protein Wnt-3a [K00312]
  WNT3 (118258245): proto-oncogene Wnt-3 [K00312]
  WNT4 (118258805): protein Wnt-4 [K00408]
  118260972: wingless-type MMTV integration site family, member 4 [K00408]
  WNT5B (118250094): protein Wnt-5b isoform X2 [K00444]
  WNT5A (118253721): protein Wnt-5a isoform X1 [K00444]
  WNT6 (118252626): protein Wnt-6 [K00445]
  WNT7B (118250174): protein Wnt-7b isoform X1 [K00572]
  WNT7A (118253700): protein Wnt-7a [K00572]
  WNT8B (118246933): protein Wnt-8b [K00714]
  WNT8A (118254936): protein Wnt-8a [K00714]
  WNT9A (118251774): protein Wnt-9a isoform X1 [K01064]
  WNT9B (118258225): protein Wnt-9b isoform X1 [K01064]
  WNT10A (118252624): protein Wnt-10a [K01357]
  118245337: wingless-type MMTV integration site family, member 11 [K01384]
  WNT11 (118254837): protein Wnt-11 [K01384]
  WNT16 (118254268): protein Wnt-16 [K01558]
  APC (118255974): adenomatous polyposis coli protein isoform X1 [K02085]
  APC2 (118260855): adenomatous polyposis coli protein 2 [K02085]
  CTNNB1 (118249613): catenin beta-1 isoform X2 [K02105]
  AXIN1 (118249207): axin-1 isoform X1 [K02157]
  FZD2 (118258300): frizzled-2 [K02235]
  FZD3 (118256553): frizzled-3 [K02329]
  DVL3 (118247135): segment polarity protein dishevelled homolog DVL-3 isoform X1 [K02353]
  DVL1 (118253363): segment polarity protein dishevelled homolog DVL-1 isoform X1 [K02353]
  FZD4 (118260826): frizzled-4 [K02354]
  FZD8 (118247334): frizzled-8 [K02375]
  FZD5 (118261352): frizzled-5 [K02375]
  FZD6 (118247845): frizzled-6 [K02376]
  FZD1 (118247448): frizzled-1 [K02432]
  FZD7 (118259246): frizzled-7 [K02432]
  NFKB1 (118244650): nuclear factor NF-kappa-B p105 subunit isoform X1 [K02580]
  TCF7 (118254957): transcription factor 7 isoform X1 [K02620]
  HRAS (118250718): GTPase HRas [K02833]
  FZD9 (118254106): frizzled-9 [K02842]
  FZD10 (118257230): frizzled-10 [K02842]
  LRP5 (118244769): low-density lipoprotein receptor-related protein 5 [K03068]
  LRP6 (118250199): LOW QUALITY PROTEIN: low-density lipoprotein receptor-related protein 6 [K03068]
  GSK3B (118244932): glycogen synthase kinase-3 beta isoform X1 [K03083; EC 2.7.11.26]
  WNT1 (118261353): proto-oncogene Wnt-1 [K03209]
  EGFR (118250916): epidermal growth factor receptor [K04361; EC 2.7.10.1]
  FGFR1 (118256011): fibroblast growth factor receptor 1 isoform X1 [K04362; EC 2.7.10.1]
  PDGFRA (118248600): platelet-derived growth factor receptor alpha [K04363; EC 2.7.10.1]
  RAF1 (118253692): RAF proto-oncogene serine/threonine-protein kinase isoform X1 [K04366; EC 2.7.11.1]
  MAP2K1 (118252022): dual specificity mitogen-activated protein kinase kinase 1 [K04368; EC 2.7.12.2]
  MAP2K2 (118258785): dual specificity mitogen-activated protein kinase kinase 2 [K04369; EC 2.7.12.2]
  MAPK1 (118252877): mitogen-activated protein kinase 1 [K04371; EC 2.7.11.24]
  AXIN2 (118253885): axin-2 isoform X1 [K04385]
  RAC1 (118249373): ras-related C3 botulinum toxin substrate 1 isoform X2 [K04392]
  CDC42 (118258809): cell division control protein 42 homolog [K04393]
  STK3 (118247932): serine/threonine-protein kinase 3 [K04412]
  TAOK3 (118253009): serine/threonine-protein kinase TAO3 isoform X1 [K04429; EC 2.7.11.1]
  TAOK1 (118255088): serine/threonine-protein kinase TAO1 [K04429; EC 2.7.11.1]
  MAP2K3 (118256504): dual specificity mitogen-activated protein kinase kinase 3 isoform X1 [K04432; EC 2.7.12.2]
  MAPK8 (118243928): mitogen-activated protein kinase 8 isoform X1 [K04440; EC 2.7.11.24]
  MAPK10 (118248962): mitogen-activated protein kinase 10 isoform X1 [K04440; EC 2.7.11.24]
  MAPK9 (118254865): mitogen-activated protein kinase 9 isoform X1 [K04440; EC 2.7.11.24]
  MAPK11 (118254235): mitogen-activated protein kinase 11 isoform X1 [K04441; EC 2.7.11.24]
  MAPK12 (118254236): mitogen-activated protein kinase 12 isoform X1 [K04441; EC 2.7.11.24]
  MAPK13 (118255378): mitogen-activated protein kinase 13 [K04441; EC 2.7.11.24]
  MAPK14 (118255379): mitogen-activated protein kinase 14 isoform X1 [K04441; EC 2.7.11.24]
  CHUK (118247527): inhibitor of nuclear factor kappa-B kinase subunit alpha [K04467; EC 2.7.11.10]
  TCF7L1 (118260930): transcription factor 7-like 1 isoform X1 [K04490]
  TCF7L2 (118248729): LOW QUALITY PROTEIN: transcription factor 7-like 2 [K04491]
  LEF1 (118246221): lymphoid enhancer-binding factor 1 isoform X1 [K04492]
  CREBBP (118249299): CREB-binding protein isoform X1 [K04498; EC 2.3.1.48]
  EP300 (118250506): histone acetyltransferase p300 [K04498; EC 2.3.1.48]
  PSEN1 (118244863): presenilin-1 isoform X1 [K04505; EC 3.4.23.-]
  VANGL1 (118245090): vang-like protein 1 [K04510]
  VANGL2 (118258468): vang-like protein 2 isoform X1 [K04510]
  PRICKLE1 (118246796): prickle-like protein 1 [K04511]
  PRICKLE2 (118248123): prickle-like protein 2 isoform X1 [K04511]
  DAAM1 (118250291): disheveled-associated activator of morphogenesis 1 [K04512]
  DAAM2 (118253096): disheveled-associated activator of morphogenesis 2 isoform X1 [K04512]
  RHOA (118261154): transforming protein RhoA [K04513]
  ROCK1 (118256775): rho-associated protein kinase 1 isoform X1 [K04514; EC 2.7.11.39]
  PSEN2 (118257169): presenilin 2 [K04522; EC 3.4.23.-]
  CELSR1 (118249412): LOW QUALITY PROTEIN: cadherin EGF LAG seven-pass G-type receptor 1 [K04600]
  CELSR2 (118259552): LOW QUALITY PROTEIN: cadherin EGF LAG seven-pass G-type receptor 2 [K04601]
  CELSR3 (118248222): cadherin EGF LAG seven-pass G-type receptor 3 [K04602]
  NFKBIA (118244752): NF-kappa-B inhibitor alpha [K04734]
  118251891: sodium channel protein type 5 subunit alpha-like isoform X1 [K04838]
  SCN2B (118252469): voltage-gated sodium channel type II beta [K04846]
  SCN3B (118252377): voltage-gated sodium channel type III beta [K04847]
  SCN4B (118252524): sodium channel subunit beta-4 isoform X1 [K04848]
  IGF1R (118251997): insulin-like growth factor 1 receptor isoform X1 [K05087; EC 2.7.10.1]
  PDGFRB (118260560): platelet-derived growth factor receptor beta [K05089; EC 2.7.10.1]
  FLT4 (118260573): vascular endothelial growth factor receptor 3 isoform X1 [K05097; EC 2.7.10.1]
  KDR (118252123): vascular endothelial growth factor receptor 2 [K05098; EC 2.7.10.1]
  MET (118246692): hepatocyte growth factor receptor [K05099; EC 2.7.10.1]
  RYK (118247160): tyrosine-protein kinase RYK isoform X2 [K05128; EC 2.7.10.1]
  GABRA3 (118245353): gamma-aminobutyric acid receptor subunit alpha-3 [K05175]
  GABRA4 (118251384): gamma-aminobutyric acid receptor subunit alpha-4 [K05175]
  GABRA2 (118251416): gamma-aminobutyric acid receptor subunit alpha-2 [K05175]
  GABRA5 (118253591): gamma-aminobutyric acid receptor subunit alpha-5 isoform X1 [K05175]
  GABRA1 (118256743): gamma-aminobutyric acid receptor subunit alpha-1 isoform X1 [K05175]
  GABRA6 (118256744): gamma-aminobutyric acid receptor subunit alpha-6 [K05175]
  GABRB1 (118249746): gamma-aminobutyric acid receptor subunit beta-1 [K05181]
  GABRB3 (118253593): gamma-aminobutyric acid receptor subunit beta-3 isoform X1 [K05181]
  GABRB2 (118256753): gamma-aminobutyric acid receptor subunit beta-2 isoform X2 [K05181]
  GABRD (118253375): gamma-aminobutyric acid receptor subunit delta isoform X1 [K05184]
  GABRE (118245444): gamma-aminobutyric acid receptor subunit epsilon [K05185]
  GABRG1 (118252149): gamma-aminobutyric acid receptor subunit gamma-1 [K05186]
  GABRG3 (118253615): gamma-aminobutyric acid receptor subunit gamma-3 [K05186]
  GABRG2 (118256741): gamma-aminobutyric acid receptor subunit gamma-2 isoform X1 [K05186]
  118244229: gamma-aminobutyric acid receptor subunit pi-like [K05189]
  GABRP (118256153): gamma-aminobutyric acid receptor subunit pi [K05189]
  GABRR3 (118245009): gamma-aminobutyric acid receptor subunit rho-3 [K05190]
  GABRR2 (118254313): gamma-aminobutyric acid receptor subunit rho-2 [K05190]
  GABRR1 (118254324): gamma-aminobutyric acid receptor subunit rho-1 isoform X2 [K05190]
  GABRQ (118245457): gamma-aminobutyric acid receptor subunit theta isoform X1 [K05192]
  ATN1 (118247631): atrophin-1 (dentatorubral-pallidoluysian atrophy protein) [K05626]
  RERE (118253308): arginine-glutamic acid dipeptide repeats protein [K05628]
  118257836: cadherin-1-like [K05689]
  CDH1 (118257859): cadherin-1 [K05689]
  CTNND1 (118249829): catenin (cadherin-associated protein), delta 1 [K05690]
  CTNNA3 (118246322): catenin alpha-3 [K05691]
  CTNNA2 (118248373): catenin alpha-2 isoform X1 [K05691]
  CTNNA1 (118256135): LOW QUALITY PROTEIN: catenin alpha-1 [K05691]
  ACTB (118256416): LOW QUALITY PROTEIN: actin, cytoplasmic 1 [K05692]
  118258163: actin, cytoplasmic type 5 [K05692]
  ACTN1 (118244428): alpha-actinin-1 isoform X2 [K05699]
  ACTN4 (118261467): alpha-actinin-4 [K05699]
  VCL (118246121): vinculin isoform X1 [K05700]
  TJP1 (118251586): tight junction protein ZO-1 isoform X1 [K05701]
  AFDN (118243985): afadin [K05702]
  PTK2 (118255495): focal adhesion kinase 1 isoform X2 [K05725; EC 2.7.10.2]
  VAV3 (118243477): guanine nucleotide exchange factor VAV3 isoform X1 [K05730]
  VAV2 (118252197): guanine nucleotide exchange factor VAV2 isoform X1 [K05730]
  VAV1 (118261167): proto-oncogene vav [K05730]
  ARHGAP35 (118261626): rho GTPase-activating protein 35 [K05732]
  ENAH (118253646): protein enabled homolog isoform X2 [K05746]
  CYFIP1 (118253622): cytoplasmic FMR1-interacting protein 1 isoform X1 [K05749]
  CYFIP2 (118254522): cytoplasmic FMR1-interacting protein 2 isoform X1 [K05749]
  NCKAP1 (118243139): nck-associated protein 1 isoform X1 [K05750]
  ABI2 (118261155): abl interactor 2 isoform X1 [K05751]
  BRK1 (118261157): protein BRICK1 [K05752]
  WASF1 (118257145): actin-binding protein WASF1 [K05753]
  ARPC5 (118243633): actin-related protein 2/3 complex subunit 5 [K05754]
  ARPC5L (118252295): actin-related protein 2/3 complex subunit 5-like protein [K05754]
  ARPC4 (118248101): actin-related protein 2/3 complex subunit 4 [K05755]
  ARPC3 (118257251): actin-related protein 2/3 complex subunit 3 [K05756]
  ARPC1A (118256492): actin-related protein 2/3 complex subunit 1A [K05757]
  ARPC1B (118256495): actin-related protein 2/3 complex subunit 1B isoform X1 [K05757]
  ARPC2 (118243160): actin-related protein 2/3 complex subunit 2 isoform X1 [K05758]
  PTK2B (118259056): protein-tyrosine kinase 2-beta isoform X2 [K05871; EC 2.7.10.2]
  PALS1 (118244799): MAGUK p55 subfamily member 5 [K06091]
  MPDZ (118259828): multiple PDZ domain protein [K06095]
  AMOTL1 (118245881): angiomotin like [K06104]
  AMOTL2 (118247239): angiomotin like [K06104]
  NCSTN (118258465): nicastrin [K06171]
  118256684: gamma-secretase subunit APH-1 [K06172]
  APH1A (118261131): gamma-secretase subunit APH-1 [K06172]
  PPP1CA (118244447): serine/threonine-protein phosphatase PP1-alpha catalytic subunit [K06269; EC 3.1.3.16]
  PPP1CB (118256031): serine/threonine-protein phosphatase PP1-beta catalytic subunit [K06269; EC 3.1.3.16]
  PPP1CC (118257540): serine/threonine-protein phosphatase PP1-gamma catalytic subunit [K06269; EC 3.1.3.16]
  CDH5 (118246375): cadherin-5 [K06533]
  YWHAE (118254053): 14-3-3 protein epsilon [K06630]
  MOB1B (118245395): MOB kinase activator 1 [K06685]
  MOB1A (118259341): MOB kinase activator 1 [K06685]
  ADAM10 (118251633): disintegrin and metalloproteinase domain-containing protein 10 [K06704; EC 3.4.24.81]
  CDH2 (118260779): cadherin-2 isoform X1 [K06736]
  118257860: B-cadherin [K06796]
  CDH4 (118248810): cadherin-4 isoform X1 [K06797]
  CDH6 (118258441): cadherin-6 [K06798]
  118257413: cadherin-7 isoform X1 [K06799]
  CDH8 (118246342): cadherin-8 isoform X1 [K06800]
  CDH9 (118255461): cadherin-9 isoform X1 [K06801]
  118255462: cadherin-10 [K06802]
  CDH11 (118246535): cadherin-11 [K06803]
  CDH12 (118255458): cadherin-12 isoform X1 [K06804]
  CDH18 (118255460): cadherin-18 isoform X2 [K06805]
  CDH19 (118257404): cadherin-19 isoform X1 [K06806]
  CDH20 (118251005): cadherin-20 [K06807]
  CDH13 (118246435): cadherin-13 isoform X1 [K06808]
  CDH15 (118257840): LOW QUALITY PROTEIN: cadherin-15 [K06809]
  CDH17 (118247898): cadherin-17 isoform X1 [K06811]
  CDH22 (118258385): cadherin-22 [K06812]
  CDH23 (118243163): cadherin-23 [K06813]
  IKBKB (118256066): inhibitor of nuclear factor kappa-B kinase subunit beta isoform X1 [K07209; EC 2.7.11.10]
  GJA1 (118243916): gap junction alpha-1 protein [K07372]
  DSG2 (118251264): desmoglein-2 [K07597]
  118251231: desmoglein-4-like [K07599]
  118251262: desmocollin-2-like [K07601]
  KRT18 (118260644): keratin, type I cytoskeletal 18 [K07604]
  118260874: keratin, type I cytoskeletal 19 [K07604]
  118260876: keratin, type I cytoskeletal 16-like [K07604]
  118260879: keratin, type I cytoskeletal 42-like [K07604]
  118260882: LOW QUALITY PROTEIN: keratin, type I cytoskeletal 12-like [K07604]
  118260884: keratin, type I cytoskeletal 13-like [K07604]
  118260885: keratin, type I cytoskeletal 19-like [K07604]
  KRT20 (118260886): keratin, type I cytoskeletal 20 isoform X1 [K07604]
  118260887: keratin, type I cytoskeletal 13-like [K07604]
  118260888: keratin, type I cytoskeletal 16-like [K07604]
  KRT23 (118260889): keratin, type I cytoskeletal 23 [K07604]
  118260894: keratin, type I cytoskeletal 15-like [K07604]
  118260895: keratin, type I cytoskeletal 15-like [K07604]
  118260896: keratin, type I cytoskeletal 14 isoform X1 [K07604]
  118260634: LOW QUALITY PROTEIN: keratin, type II cytoskeletal 6C-like [K07605]
  118260635: keratin, type II cytoskeletal 3-like [K07605]
  118260636: keratin, type II cytoskeletal 6C-like [K07605]
  118260637: keratin, type II cytoskeletal 4-like [K07605]
  118260638: keratin, type II cytoskeletal 5-like [K07605]
  118260639: keratin, type II cytoskeletal 6A-like [K07605]
  118260640: keratin, type II cytoskeletal 5-like [K07605]
  118260641: keratin, type II cytoskeletal cochleal [K07605]
  118260642: keratin, type II cytoskeletal 80-like [K07605]
  118260643: keratin, type II cytoskeletal 8-like isoform X1 [K07605]
  118260645: keratin, type II cuticular Hb4-like [K07605]
  118260666: keratin, type II cytoskeletal cochleal-like [K07605]
  118260667: keratin, type II cytoskeletal 5-like [K07605]
  118260670: keratin, type II cytoskeletal 1-like [K07605]
  118260671: keratin, type II cytoskeletal 4-like [K07605]
  VIM (118247408): vimentin [K07606]
  DES (118260802): desmin isoform X1 [K07610]
  KRAS (118245139): GTPase KRas isoform X1 [K07827]
  NRAS (118255298): GTPase NRas [K07828]
  RRAS2 (118249900): ras-related protein R-Ras2 isoform X2 [K07830]
  MRAS (118261251): ras-related protein M-Ras isoform X1 [K07831]
  RAC2 (118250700): ras-related C3 botulinum toxin substrate 2 [K07860]
  RAC3 (118259247): ras-related C3 botulinum toxin substrate 3 isoform X1 [K07861]
  LATS1 (118244061): serine/threonine-protein kinase LATS1 isoform X1 [K08791; EC 2.7.11.1]
  LATS2 (118246004): serine/threonine-protein kinase LATS2 [K08791; EC 2.7.11.1]
  CSNK1A1 (118256724): casein kinase I isoform X1 [K08957; EC 2.7.11.1]
  TEAD4 (118247585): transcriptional enhancer factor [K09448]
  TEAD1 (118249857): transcriptional enhancer factor [K09448]
  TEAD3 (118259566): transcriptional enhancer factor [K09448]
  JUP (118259097): junction plakoglobin isoform X1 [K10056]
  MYO1E (118251722): unconventional myosin-Ie isoform X1 [K10356]
  MYO1C (118254050): unconventional myosin-Ic isoform X1 [K10356]
  MYO1H (118257621): unconventional myosin-Ih [K10356]
  MYO1D (118258206): unconventional myosin-Id isoform X1 [K10356]
  MYO1A (118260166): unconventional myosin-Ia isoform X1 [K10356]
  MYO1F (118260537): unconventional myosin-If [K10356]
  MYO1B (118261412): unconventional myosin-Ib isoform X1 [K10356]
  MYO7A (118254808): unconventional myosin-VIIa isoform X1 [K10359]
  FMN1 (118244511): formin-1 [K10367]
  DSP (118254759): desmoplakin isoform X1 [K10381]
  PKP1 (118255339): plakophilin-1 [K10387]
  PKP2 (118250180): plakophilin 2 [K12642]
  ERBIN (118251402): erbb2-interacting protein [K12796]
  PPP1R1B (118261281): protein phosphatase 1 regulatory subunit 1B [K15494]
  YWHAQ (118246148): 14-3-3 protein theta [K16197]
  YWHAZ (118247943): 14-3-3 protein zeta/delta [K16197]
  YWHAB (118249010): 14-3-3 protein beta/alpha [K16197]
  YWHAH (118252925): 14-3-3 protein eta [K16198]
  YWHAG (118254163): 14-3-3 protein gamma [K16198]
  118256150: LOW QUALITY PROTEIN: protocadherin alpha-C2-like [K16493]
  PCDHAC1 (118256189): protocadherin alpha-C1 [K16493]
  118256194: LOW QUALITY PROTEIN: protocadherin-16-like [K16493]
  118256143: protocadherin beta-15-like [K16494]
  118256149: protocadherin beta-15-like [K16494]
  118256188: protocadherin beta-16-like [K16494]
  118256212: protocadherin beta-15-like [K16494]
  118256213: protocadherin beta-4-like [K16494]
  118256214: protocadherin beta-15-like [K16494]
  118256215: protocadherin beta-15-like [K16494]
  118256216: protocadherin beta-15-like [K16494]
  118256220: LOW QUALITY PROTEIN: protocadherin beta-4-like [K16494]
  118256151: LOW QUALITY PROTEIN: protocadherin gamma-A10-like [K16495]
  118256152: protocadherin gamma-A10-like [K16495]
  118256174: protocadherin gamma-A2-like [K16495]
  118256179: protocadherin gamma-A10-like [K16495]
  118256180: protocadherin gamma-A10-like [K16495]
  118256181: protocadherin gamma-A10-like [K16495]
  118256182: protocadherin gamma-A10-like [K16495]
  118256183: protocadherin gamma-A10-like [K16495]
  118256184: protocadherin gamma-A10-like [K16495]
  118256187: LOW QUALITY PROTEIN: protocadherin gamma-A2-like [K16495]
  126913481: protocadherin gamma-A10-like [K16495]
  126913482: protocadherin gamma-A10-like [K16495]
  118256185: protocadherin gamma-B5-like [K16496]
  PCDH11X (118245545): protocadherin-11 X-linked isoform X1 [K16498]
  PCDH7 (118248329): protocadherin-7 [K16498]
  PCDH20 (118251365): protocadherin-20 [K16498]
  PCDH9 (118255231): protocadherin-9 [K16498]
  PCDH1 (118256222): protocadherin-1 [K16498]
  PCDH19 (118245555): protocadherin-19 isoform X1 [K16499, K28837]
  PCDH10 (118250013): protocadherin-10 isoform X1 [K16499]
  PCDH18 (118250375): protocadherin-18 isoform X1 [K16499]
  PCDH8 (118251338): protocadherin-8 isoform X1 [K16499]
  PCDH17 (118251372): protocadherin-17 isoform X1 [K16499]
  118254511: LOW QUALITY PROTEIN: protocadherin-10-like [K16499]
  PCDH12 (118256203): protocadherin-12 [K16499]
  PCDH15 (118243551): protocadherin-15 isoform X1 [K16500]
  FAT3 (118245854): protocadherin Fat 3 isoform X1 [K16506]
  FAT1 (118253450): protocadherin Fat 1 isoform X1 [K16506]
  FAT2 (118254517): protocadherin Fat 2 [K16506]
  DCHS2 (118251919): protocadherin-23 [K16507]
  DCHS1 (118259749): protocadherin-16 [K16507]
  FAT4 (118252045): protocadherin Fat 4 [K16669]
  WTIP (118246558): Wilms tumor protein 1-interacting protein isoform X1 [K16682]
  LIMD1 (118249715): LIM domain-containing protein 1 [K16682]
  118254146: LOW QUALITY PROTEIN: merlin-like [K16684]
  NF2 (118260816): merlin isoform X2 [K16684]
  WWC1 (118256202): protein KIBRA [K16685]
  SAV1 (118250223): scaffold protein salvador [K16686]
  YAP1 (118245865): transcriptional coactivator YAP1 [K16687]
  WWTR1 (118257974): WW domain-containing transcription regulator protein 1 [K16820]
  ACTR2 (118251159): actin-related protein 2 [K17260]
  ROCK2 (118255936): rho-associated protein kinase 2 isoform X1 [K17388; EC 2.7.11.39]
  ACTR3B (118251853): actin-related protein 3B isoform X1 [K18584]
  ACTR3 (118252645): actin-related protein 3 [K18584]
  SHOC2 (118248653): leucine-rich repeat protein SHOC2 [K19613]
  ANKRD6 (118254352): ankyrin repeat domain-containing protein 6 isoform X1 [K21435]
  USH1C (118249881): harmonin [K21877]
  USH1G (118253963): Usher syndrome type-1G protein [K21878]
  TMC5 (118249236): transmembrane channel-like protein 5 [K21988]
  TMC7 (118249265): transmembrane channel-like protein 7 isoform X1 [K21988]
  TMC3 (118251951): transmembrane channel-like protein 3 [K21988]
  TMC1 (118253779): transmembrane channel-like protein 1 [K21988]
  TMC6 (118259257): transmembrane channel-like protein 6 [K21988]
  TMC2 (118259394): transmembrane channel-like protein 2 [K21988]
  CDH26 (118248984): cadherin-like protein 26 [K22658]
  LIMA1 (118260208): LIM domain and actin-binding protein 1 isoform X1 [K23026]
  EVL (118258194): Ena/VASP-like protein [K23487]
  CTNND2 (118251048): catenin delta-2 isoform X2 [K23491]
  CIB2 (118251678): calcium and integrin-binding protein 2 [K23837]
  LHFPL6 (118245880): LHFPL tetraspan subfamily member 6 protein [K23893]
  LHFPL4 (118248148): LHFPL tetraspan subfamily member 4 protein [K23893]
  LHFPL3 (118249528): LHFPL tetraspan subfamily member 3 protein [K23893]
  LHFPL2 (118251449): LHFPL tetraspan subfamily member 2 protein [K23893]
  LHFPL5 (118255382): LHFPL tetraspan subfamily member 5 protein [K23893]
  TMIE (118251751): transmembrane inner ear expressed protein [K23907]
  PKP3 (118244597): plakophilin 3 [K28841]

This pathway is Cadherin signaling - Cygnus atratus (black swan).
KEGG pathway cata04519
